Organism: Psychrobacter fozii. Proteins placed by automatic annotation (unreviewed entries).

Sub-pathway: GMP from XMP (L-Gln route)
Step 1 of 1: GMP synthase (glutamine-hydrolyzing) (EC 6.3.5.2). Genes: guaA (DFP82_101499, A0A2V4UXE9)
  XMP + L-glutamine + ATP + H2O = GMP + L-glutamate + AMP + diphosphate + 2 H(+) [RHEA:11680]

Pathway: GMP biosynthesis (purine metabolism) in Psychrobacter fozii.
